One subsystem of Gut microbiome atlas model msp_1128, a genome-scale metabolic model of unclassified Agathobaculum (metagenomic species pangenome msp_1128): 3 reactions.
The model file names no subsystems; reactions are grouped by the subsystem or pathway that their identifiers have in BiGG, VMH, KEGG or MetaCyc, so a group may be only a fragment of its pathway.

1. glutathione hydralase (periplasmic), EC 2.3.2.2, 3.4.11.4
   H2O + GSH <-> L-Glutamate + Cys-Gly  (cytosol)

2. membrane alanyl aminopeptidase, EC 3.4.11.2, 3.4.11.1, 3.4.11.23, 3.4.13.3
   H2O + Cys-Gly <-> Glycine + L-Cysteine  (cytosol)

3. S-adenosylmethioninamine:cadaverine 3-aminopropyltransferase, EC 2.5.1.16
   S-Adenosylmethioninamine + Cadaverine -> H+ + 5-Methylthioadenosine + Aminopropylcadaverine  (cytosol)

Subsystem: Glutathione metabolism